GDP-L-fucose biosynthesis via de novo pathway in Microbacterium ginsengisoli

Class: Nucleotide-sugar biosynthesis. Proteins placed by automatic annotation (unreviewed entries).

Sub-pathway: GDP-L-fucose from GDP-alpha-D-mannose
Step 2 of 2: GDP-L-fucose synthase (EC 1.1.1.271). Genes: fcl (RR49_00491, A0A0F0LXM2)
  GDP-beta-L-fucose + NADP(+) = GDP-4-dehydro-alpha-D-rhamnose + NADPH + H(+) [RHEA:18885]
